Fatty acid beta-oxidation in Salinicola corii

Class: Lipid metabolism. Proteins placed by automatic annotation (unreviewed entries).

Member: long-chain-acyl-CoA dehydrogenase (EC 1.3.8.8); medium-chain acyl-CoA dehydrogenase (EC 1.3.8.7). Genes: F0A16_15900 (A0A640WBT5)
  a long-chain 2,3-saturated fatty acyl-CoA + oxidized [electron-transfer flavoprotein] + H(+) = a long-chain (2E)-enoyl-CoA + reduced [electron-transfer flavoprotein] [RHEA:17721]
  a medium-chain 2,3-saturated fatty acyl-CoA + oxidized [electron-transfer flavoprotein] + H(+) = a medium-chain (2E)-enoyl-CoA + reduced [electron-transfer flavoprotein] [RHEA:14477]
Member: acetyl-CoA C-acyltransferase (EC 2.3.1.16). Genes: fadA (F0A16_11705, A0A640WCR0)
  an acyl-CoA + acetyl-CoA = a 3-oxoacyl-CoA + CoA [RHEA:21564]
Member: 3-hydroxyacyl-CoA dehydrogenase (EC 1.1.1.35). Genes: fadB (F0A16_11700, A0A640WDC3)
  a (3S)-3-hydroxyacyl-CoA + NAD(+) = a 3-oxoacyl-CoA + NADH + H(+) [RHEA:22432]
